EMBL GEMs Hyphomicrobium nitrativorans NL23: Lysine biosynthesis
Organism: Hyphomicrobium nitrativorans NL23
4 reactions and 2 genes.
The model file names no subsystems; reactions are grouped by the subsystem or pathway that their identifiers have in BiGG, VMH, KEGG or MetaCyc, so a group may be only a fragment of its pathway.

1. Dihydrodipicolinate reductase (NADH) reversible, EC 1.3.1.26
   2,3-Dihydrodipicolinate + H+ + NADH ⇌ NAD+ + 2,3,4,5-Tetrahydrodipicolinate  (cytosol)

2. L-2,3,4,5-tetrahydrodipicolinate N2-acetyltransferase, EC 2.3.1.89
   Acetyl-CoA + H2O + 2,3,4,5-Tetrahydrodipicolinate → CoA + N-Acetyl-L-2-amino-6-oxopimelate  (cytosol)
   Genes: WP_041316083.1

3. E N-acetyl-L,L-diaminopimelate aminotransferase, EC 2.6.1.-
   L-Glutamate + N-Acetyl-L-2-amino-6-oxopimelate ⇌ 2-Oxoglutarate + N6-Acetyl-LL-2,6-diaminoheptanedioate  (cytosol)
   Genes: WP_041316866.1

4. N-acetyl-L,L-diaminopimelate deacetylase, EC 3.5.1.47
   H2O + N6-Acetyl-LL-2,6-diaminoheptanedioate ⇌ LL-2,6-Diaminoheptanedioate + Acetate  (cytosol)

Genes: WP_041316866.1, WP_041316083.1